Organism: Ancylostoma caninum. Proteins placed by automatic annotation (unreviewed entries).

Sub-pathway: D-glucuronate from myo-inositol
Step 1 of 1: inositol oxygenase (EC 1.13.99.1). Genes: ANCCAN_13274 (A0A368G8P2), ANCCAN_13273 (A0A368G8P4)
  myo-inositol + O2 = D-glucuronate + H2O + H(+) [RHEA:23696]

Pathway: myo-inositol degradation into D-glucuronate (polyol metabolism) in Ancylostoma caninum.
